One subsystem of AGORA2 Pseudomonas putida NB2011, a genome-scale metabolic model of Pseudomonas putida NB2011, version 2.01: 3 reactions and 5 genes.
Reactions are grouped by the subsystem they have in other AGORA2 strains.

1. 2,5-dioxopentanoate:NADP+ 5-oxidoreductase, EC 1.2.1.3, 1.2.1.26
   2,5-Dioxopentanoate + H2O + NADP+ <=> 2-Oxoglutarate + 2 H+ + NADPH  (cytoplasm)
   Genes: L321_RS03180 or L321_RS20070 or L321_RS07880

2. arabinose-5-phosphate isomerase, EC 5.3.1.13
   D-ribulose 5-phosphate(2-) <=> D-Arabinose 5-phosphate  (cytoplasm)
   Genes: L321_RS08510

3. L-ribulose-5-phosphate 3-epimerase
   L-Ribulose 5-phosphate <=> L-Xylulose 5-phosphate  (cytoplasm)
   Genes: 1330531.3.2232_38.peg

Genes: L321_RS03180, L321_RS20070, L321_RS07880, L321_RS08510, 1330531.3.2232_38.peg

Subsystem: Pentose and glucuronate interconversions